Thiamine diphosphate biosynthesis in Paramesorhizobium leguminum

Class: Cofactor biosynthesis. Proteins placed by automatic annotation (unreviewed entries).

Sub-pathway: thiamine phosphate from 4-amino-2-methyl-5-diphosphomethylpyrimidine and 4-methyl-5-(2-phosphoethyl)-thiazole
Step 1 of 1: thiamine phosphate synthase (EC 2.5.1.3). Genes: C7477_112101 (A0A318TA20)
  2-[(2R,5Z)-2-carboxy-4-methylthiazol-5(2H)-ylidene]ethyl phosphate + 4-amino-2-methyl-5-(diphosphooxymethyl)pyrimidine + 2 H(+) = thiamine phosphate + CO2 + diphosphate [RHEA:47844]
  4-methyl-5-(2-phosphooxyethyl)-thiazole + 4-amino-2-methyl-5-(diphosphooxymethyl)pyrimidine + H(+) = thiamine phosphate + diphosphate [RHEA:22328]
  2-(2-carboxy-4-methylthiazol-5-yl)ethyl phosphate + 4-amino-2-methyl-5-(diphosphooxymethyl)pyrimidine + 2 H(+) = thiamine phosphate + CO2 + diphosphate [RHEA:47848]

Not placed at a step:
Member: thiazole synthase (EC 2.8.1.10). Genes: thiG (C7477_112102, A0A318T1D5)
  [ThiS sulfur-carrier protein]-C-terminal-Gly-aminoethanethioate + 2-iminoacetate + 1-deoxy-D-xylulose 5-phosphate = [ThiS sulfur-carrier protein]-C-terminal Gly-Gly + 2-[(2R,5Z)-2-carboxy-4-methylthiazol-5(2H)-ylidene]ethyl phosphate + 2 H2O + H(+) [RHEA:26297]
Member: aminopyrimidine aminohydrolase (EC 3.5.99.2). Genes: C7477_11299 (A0A318T1I6)
  4-amino-5-aminomethyl-2-methylpyrimidine + H2O = 4-amino-5-hydroxymethyl-2-methylpyrimidine + NH4(+) [RHEA:31799]
  thiamine + H2O = 5-(2-hydroxyethyl)-4-methylthiazole + 4-amino-5-hydroxymethyl-2-methylpyrimidine + H(+) [RHEA:17509]
Other members. Genes: C7477_112104 (A0A318T5Q5)
